Glyoxylate and dicarboxylate metabolism - Novosphingobium ginsenosidimutans
KEGG pathway ngf00630
Organism: Novosphingobium ginsenosidimutans (Prokaryotes > Bacteria > Alphaproteobacteria > Novosphingobium)
Derived from the reference map by orthology, which does not show that the pathway is active here.
Class: Metabolism > Carbohydrate metabolism

Glyoxylate cycle (module M00012, complete in this genome):
Step 1: Acetyl-CoA + Oxaloacetate <=> Citrate. Citrate + CoA <=> Acetyl-CoA + H2O + Oxaloacetate (R00351, EC 2.3.3.1). Catalysed by citrate synthase: FRF71_11795.
Step 2: Citrate <=> cis-Aconitate. Citrate <=> cis-Aconitate + H2O (R01325, EC 4.2.1.3). Catalysed by aconitate hydratase A / 2-methylisocitrate dehydratase: acnA (FRF71_04355).
Step 3: cis-Aconitate <=> Isocitrate. Isocitrate <=> cis-Aconitate + H2O (R01900, EC 4.2.1.3). Catalysed by aconitate hydratase A / 2-methylisocitrate dehydratase: acnA.
Step 4: Isocitrate => Glyoxylate. Isocitrate <=> Succinate + Glyoxylate (R00479, EC 4.1.3.1). Catalysed by isocitrate/methylisocitrate lyase: FRF71_12000.
Step 5: Acetyl-CoA + Glyoxylate <=> (S)-Malate. (S)-Malate + CoA <=> Acetyl-CoA + H2O + Glyoxylate (R00472, EC 2.3.3.9). Catalysed by malate synthase: FRF71_00770.
Step 6: (S)-Malate <=> Oxaloacetate. (S)-Malate + NAD+ <=> Oxaloacetate + NADH + H+ (R00342, EC 1.1.1.37). Catalysed by malate dehydrogenase: mdh (FRF71_00905).

Propanoyl-CoA metabolism, propanoyl-CoA => succinyl-CoA (module M00741, complete in this genome):
Step 1: Propanoyl-CoA => (S)-Methylmalonyl-CoA. ATP + Propanoyl-CoA + HCO3- <=> ADP + Orthophosphate + (S)-Methylmalonyl-CoA (R01859, EC 6.4.1.3). Catalysed by propionyl-CoA carboxylase alpha subunit: FRF71_11435; propionyl-CoA carboxylase beta subunit: FRF71_11405.
Step 2: (S)-Methylmalonyl-CoA => (R)-Methylmalonyl-CoA. (R)-Methylmalonyl-CoA <=> (S)-Methylmalonyl-CoA (R02765, EC 5.1.99.1). Catalysed by methylmalonyl-CoA/ethylmalonyl-CoA epimerase: mce (FRF71_11415).
Step 3: (R)-Methylmalonyl-CoA <=> Succinyl-CoA (R00833, EC 5.4.99.2). Catalysed by methylmalonyl-CoA mutase: scpA (FRF71_11430).

Ethylmalonyl pathway (module M00373, partly present):
Step 1: Acetyl-CoA => Acetoacetyl-CoA. 2 Acetyl-CoA <=> CoA + Acetoacetyl-CoA (R00238, EC 2.3.1.9). Catalysed by acetyl-CoA C-acetyltransferase: FRF71_00045, FRF71_00050, FRF71_05165, FRF71_12825, FRF71_15325, FRF71_15330.
Step 2: Acetoacetyl-CoA => (R)-3-Hydroxybutanoyl-CoA. (R)-3-Hydroxybutanoyl-CoA + NADP+ <=> Acetoacetyl-CoA + NADPH + H+ (R01977, EC 1.1.1.36). Catalysed by acetoacetyl-CoA reductase: phbB (FRF71_08185).
Step 3: (R)-3-Hydroxybutanoyl-CoA => Crotonoyl-CoA. Reaction R03027. No gene is listed for this step.
Step 4: Crotonoyl-CoA => (2S)-Ethylmalonyl-CoA. Reaction R09291. No gene is listed for this step.
Step 5: (2S)-Ethylmalonyl-CoA <=> (2R)-Ethylmalonyl-CoA (R09979, EC 5.1.99.1). Catalysed by methylmalonyl-CoA/ethylmalonyl-CoA epimerase: mce.
Step 6: (2R)-Ethylmalonyl-CoA => (2S)-Methylsuccinyl-CoA. Reaction R09292. No gene is listed for this step.
Step 7: (2S)-Methylsuccinyl-CoA => 2-Methylfumaryl-CoA. (2S)-Methylsuccinyl-CoA + Electron-transferring flavoprotein <=> 2-Methylfumaryl-CoA + Reduced electron-transferring flavoprotein (R09293, EC 1.3.8.12). Catalysed by (2S)-methylsuccinyl-CoA dehydrogenase: FRF71_05160.
Step 8: 2-Methylfumaryl-CoA => L-erythro-3-Methylmalyl-CoA. Reaction R05076. No gene is listed for this step.
Step 9: L-erythro-3-Methylmalyl-CoA => Propanoyl-CoA + Glyoxylate. Reaction R00934. No gene is listed for this step.
Step 10: Glyoxylate <=> L-Malyl-CoA. Reaction R00473. No gene is listed for this step.
Step 11: L-Malyl-CoA => (S)-Malate. Reaction R10612. No gene is listed for this step.
Step 12: From the product of step 9: Propanoyl-CoA => (S)-Methylmalonyl-CoA. Reaction R01859 (FRF71_11435, FRF71_11405), as in step 1 of module M00741.
Step 13: (S)-Methylmalonyl-CoA => (R)-Methylmalonyl-CoA. Reaction R02765 (mce), as in step 2 of module M00741.
Step 14: (R)-Methylmalonyl-CoA => Succinyl-CoA. Reaction R00833 (scpA), as in step 3 of module M00741.

Further reactions:
- 2-Phosphoglycolate => Glycolate. 2-Phosphoglycolate + H2O <=> Glycolate + Orthophosphate (R01334, EC 3.1.3.18). Catalysed by phosphoglycolate phosphatase: FRF71_00660, FRF71_01825.
- Glycine => L-Serine. 5,10-Methylenetetrahydrofolate + Glycine + H2O <=> Tetrahydrofolate + L-Serine (R00945, EC 2.1.2.1). Catalysed by glycine hydroxymethyltransferase: FRF71_14095.
- Hydroxypyruvate => D-Glycerate. D-Glycerate + NAD+ <=> Hydroxypyruvate + NADH + H+ (R01388, EC 1.1.1.26). Catalysed by glyoxylate reductase: FRF71_12805.
- Glycine => Ammonia. Glycine + Tetrahydrofolate + NAD+ <=> 5,10-Methylenetetrahydrofolate + Ammonia + CO2 + NADH + H+ (R01221, EC 1.4.1.27). Catalysed by glycine cleavage system P protein (glycine dehydrogenase) subunit 1: FRF71_14640; glycine cleavage system P protein (glycine dehydrogenase) subunit 2: FRF71_14635; dihydrolipoyl dehydrogenase: lpdA (FRF71_00930), lpdA (FRF71_13585); glycine cleavage system T protein (aminomethyltransferase): gcvT (FRF71_14650); glycine cleavage system H protein: gcvH (FRF71_14645).
- Formate <=> CO2. Formate + NAD+ <=> H+ + CO2 + NADH (R00519, EC 1.17.1.9). Catalysed by formate dehydrogenase major subunit: FRF71_13410; formate dehydrogenase iron-sulfur subunit: FRF71_13420; formate dehydrogenase subunit delta: FRF71_13405; formate dehydrogenase subunit gamma: FRF71_13425.
- Glycolate <=> Glyoxylate. Glycolate + NAD+ <=> Glyoxylate + NADH + H+ (R00717, EC 1.1.1.26). Catalysed by glyoxylate reductase: FRF71_12805.
- L-Glutamate => L-Glutamine. ATP + L-Glutamate + Ammonia <=> ADP + Orthophosphate + L-Glutamine (R00253, EC 6.3.1.2). Catalysed by glutamine synthetase: glnA (FRF71_01495).
- D-Glycerate => 2-Phospho-D-glycerate. D-Glycerate + ATP <=> 2-Phospho-D-glycerate + ADP (R08572, EC 2.7.1.165). Catalysed by glycerate 2-kinase: FRF71_10135.
- Acetate => Acetyl-CoA. ATP + Acetate + CoA <=> AMP + Diphosphate + Acetyl-CoA (R00235, EC 6.2.1.1). Catalysed by acetyl-CoA synthetase: acs (FRF71_03475).
- 4-Hydroxy-2-oxoglutarate <=> Pyruvate + Glyoxylate (R00470, EC 4.1.3.42). Catalysed by 2-dehydro-3-deoxyphosphogluconate aldolase / (4S)-4-hydroxy-2-oxoglutarate aldolase: eda (FRF71_03545).
- N-Formylderivatives => Formate. 10-Formyltetrahydrofolate + H2O <=> Formate + Tetrahydrofolate (R00944, EC 3.5.1.10). Catalysed by formyltetrahydrofolate deformylase: purU (FRF71_03090).

Modules complete in this genome:
- Glyoxylate cycle (M00012)
- Propanoyl-CoA metabolism, propanoyl-CoA => succinyl-CoA (M00741)
- Glycine cleavage system (M00621)
